MapMan bin: Photosynthesis > photophosphorylation > photosystem II > assembly > thylakoid biogenesis factor (CPSFL1)
Species: Musa acuminata
Database: MapMan bin assignment (PLAZA 5.0)
Identifier: 1.1.1.3.25
Parent bin: Photosynthesis > photophosphorylation > photosystem II > assembly

Genes assigned to this bin (1):
- Ma03_g15650
